Organism: Cephaloticoccus primus. Proteins placed by automatic annotation (unreviewed entries).

Sub-pathway: ADP-L-glycero-beta-D-manno-heptose from D-glycero-beta-D-manno-heptose 7-phosphate
Step 4 of 4: ADP-glyceromanno-heptose 6-epimerase (EC 5.1.3.20). Genes: hldD (AXK11_03115, A0A139SQW8)
  ADP-D-glycero-beta-D-manno-heptose = ADP-L-glycero-beta-D-manno-heptose [RHEA:17577]

Pathway: ADP-L-glycero-beta-D-manno-heptose biosynthesis (nucleotide-sugar biosynthesis) in Cephaloticoccus primus.
